Peptidoglycan recycling in alpha proteobacterium IMCC14465

Class: Cell wall biogenesis. Proteins placed by automatic annotation (unreviewed entries).

Member: anhydro-N-acetylmuramic acid kinase (EC 2.7.1.170). Genes: anmK (IMCC14465_02130, J9E1M6)
  1,6-anhydro-N-acetyl-beta-muramate + ATP + H2O = N-acetyl-D-muramate 6-phosphate + ADP + H(+) [RHEA:24952]
